Organism: Actinomadura rayongensis. Proteins placed by automatic annotation (unreviewed entries).

Sub-pathway: CO(2) and NH(3) from urea (urease route)
Step 1 of 1: urease (EC 3.5.1.5). Genes: ureA (GQ466_06905, A0A6I4VZJ1), ureC (GQ466_06895, A0A6I4W0I1), ureB (GQ466_06900, A0A6I4W307)
  urea + 2 H2O + H(+) = hydrogencarbonate + 2 NH4(+) [RHEA:20557]

Pathway: urea degradation (nitrogen metabolism) in Actinomadura rayongensis.
